2583452.3 (emmamglass/ProbioticsAndWomensHealth): Nitrogen metabolism
Organism: Amedibacterium intestinale
4 reactions and 6 genes.
The model file names no subsystems; reactions are grouped by the subsystem or pathway that their identifiers have in BiGG, VMH, KEGG or MetaCyc, so a group may be only a fragment of its pathway.
The model names genes by KEGG entries, such as absi:A9CBEGH2_10720. These are probably homologs, not this organism's own genes.

1. ATP:carbamate phosphotransferase, EC 2.7.2.2
   Carbamate + ATP ⇌ ADP + Carbamoylphosphate  (cytosol)
   Genes: absi:A9CBEGH2_10720 or taa:NMY3_02481 or absi:A9CBEGH2_10710 or haxi:HAALTHF_04080n

2. ethylnitronate:oxygen 2-oxidoreductase (nitrite-forming), EC 1.13.12.16
   Ethylnitronate + O2 + H+ + FMNH2 ⇌ Nitrite + H2O + FMN + Acetaldehyde  (cytosol)
   Genes: amij:EQM06_11510

3. Ammonia:ferredoxin oxidoreductase, EC 1.7.7.1
   2 H2O + NH3 + 6 Oxidizedferredoxin ⇌ 7 H+ + Nitrite + 6 Reducedferredoxin  (cytosol)

4. reduced ferredoxin:dinitrogen oxidoreductase (ATP-hydrolysing), EC 1.18.6.1
   N2 + 16 H2O + 16 ATP + 8 Reducedferredoxin ⇌ 16 ADP + 16 Phosphate + 2 NH3 + 6 H+ + 8 Oxidizedferredoxin + H2  (cytosol)
   Genes: gur:Gura_1175